Lysine metabolism in Subdoligranulum sp 4 3 54A2FAA
Subsystem of AGORA2 Subdoligranulum sp 4 3 54A2FAA, a genome-scale metabolic model of Subdoligranulum sp 4 3 54A2FAA, version 2.01. It holds 3 reactions and 2 genes.

reaction | equation | compartment | EC | gene rule | PMID
diaminopimelate epimerase | LL-2,6-Diaminoheptanedioate <-> meso-2,6-Diaminoheptanedioate | cytosol | 5.1.1.7 | HMPREF1032_RS01105 | -
diaminopimelate decarboxylase | meso-2,6-Diaminoheptanedioate + proton -> Carbon dioxide + L-lysine | cytosol | 4.1.1.20 | HMPREF1032_RS18940 | -
L-2-Amino-6-oxopimelate conversion to 2,3,4,5-Tetrahydrodipicolinate (spontaneous) | L-2-Amino-6-oxopimelate -> Water + proton + 2,3,4,5-Tetrahydrodipicolinate | cytosol | - | - | -